# Solute transport > carrier-mediated transport > BART superfamily > BASS family

Organism: Chondrus crispus
Source: MapMan bin assignment (Mercator4 X4, Ensembl Plants 39)

Solute transport > carrier-mediated transport > BART superfamily > BASS family > BAT 2-keto acid transporter (2):
- CHC_T00000031001 (hypothetical protein)
- CHC_T00009029001 (sodium-dependent transporter)

Identifier: 24.2.5.1
Parent bin: Solute transport > carrier-mediated transport > BART superfamily
Child terms with annotated genes: Solute transport > carrier-mediated transport > BART superfamily > BASS family > BAT 2-keto acid transporter (2)
